AMP biosynthesis via de novo pathway in Lachnospira pectinoschiza

Class: Purine metabolism. Proteins placed by automatic annotation (unreviewed entries).

Sub-pathway: AMP from IMP
Step 1 of 2: adenylosuccinate synthase (EC 6.3.4.4). Genes: purA (SAMN05216544_2180, A0A1G9ZJZ1)
  IMP + L-aspartate + GTP = N(6)-(1,2-dicarboxyethyl)-AMP + GDP + phosphate + 2 H(+) [RHEA:15753]
Step 2 of 2: adenylosuccinate lyase (EC 4.3.2.2). Genes: SAMN05216544_2169 (A0A1G9ZJC1)
  N(6)-(1,2-dicarboxyethyl)-AMP = fumarate + AMP [RHEA:16853]
  (2S)-2-[5-amino-1-(5-phospho-beta-D-ribosyl)imidazole-4-carboxamido]succinate = 5-amino-1-(5-phospho-beta-D-ribosyl)imidazole-4-carboxamide + fumarate [RHEA:23920]
